Glutathione metabolism in unclassified Clostridiales 5 (metagenomic species pangenome msp_1302)
Subsystem of Gut microbiome atlas model msp_1302, a genome-scale metabolic model of unclassified Clostridiales 5 (metagenomic species pangenome msp_1302). It holds 5 reactions.
The model file names no subsystems; reactions are grouped by the subsystem or pathway that their identifiers have in BiGG, VMH, KEGG or MetaCyc, so a group may be only a fragment of its pathway.

- NADPH + H+ + Oxidized glutathione -> NADP + 2 GSH in the cytosol. glutathione:NADP+ oxidoreductase (EC 1.6.4.2, 1.8.1.7), no gene assigned.
- H2O + GSH <-> L-Glutamate + Cys-Gly in the cytosol. glutathione hydralase (periplasmic) (EC 2.3.2.2, 3.4.11.4), no gene assigned.
- H2O + Cys-Gly <-> Glycine + L-Cysteine in the cytosol. membrane alanyl aminopeptidase (EC 3.4.11.2, 3.4.11.1, 3.4.11.23, 3.4.13.3), no gene assigned.
- GSH + L-Amino acid <-> Cys-Gly + (5-L-Glutamyl)-L-amino acid in the cytosol. (5-Glutamyl)-peptide:amino-acid 5-glutamyltransferase (EC 2.3.2.2), no gene assigned.
- NADP + Isocitrate -> NADPH + CO2 + 2-Oxoglutarate in the cytosol. Isocitrate:NADP+ oxidoreductase (decarboxylating) (EC 1.1.1.42), no gene assigned.